A KEGG organism pathway
Organism: Candidatus Campbellbacteria bacterium GW2011_OD1_34_28 (Prokaryotes > Bacteria > Bacteria incertae sedis > Bacteria candidate phyla)
Projected from a reference pathway through KEGG orthologs, so not all of it need apply to this organism.
Only part of this genome's gene assignments is listed here.

## Reactions
  (R)-Lactate <=> Pyruvate. (R)-Lactate + NAD+ <=> Pyruvate + NADH + H+ (R00704, EC 1.1.1.28). Catalysed by D-lactate dehydrogenase: UR58_C0001G0053.

Name of this pathway: Pyruvate metabolism - Candidatus Campbellbacteria bacterium GW2011_OD1_34_28
KEGG pathway cgw00620
Class: Metabolism > Carbohydrate metabolism
